Signaling by ERBB4

Organism: Bos taurus
Source: Reactome R-BTA-1236394

Inferred computationally, by protein orthology, from the curated human pathway; names of forms and residue numbers follow that pathway's proteins.

PMID: 15534001, 24829397, 10867024, 20858735, 8617750, 24050403, 27189883, 12114214, 12807903, 17463226, 26535009, 16061658, 19193720, 9556621, 15023535, 14973552, 18653779, 19047365, 9275162, 10508857, 16914727, 9168115, 24374327, 17545517, 25451196, 16729043, 15985438, 16778220, 26318331, 25501036, 18721752, 24218551, 1706616, 7929212, 8665853, 7565730, 10722704, 17018285, 22186019, 12869563, 16978839, 10744726, 11679632, 9135143, 16912174, 27641496, 22308027

Parent pathway: Signaling by Receptor Tyrosine Kinases
Sub-pathways:
- Nuclear signaling by ERBB4
- PI3K events in ERBB4 signaling
- Downregulation of ERBB4 signaling
- SHC1 events in ERBB4 signaling

Steps in order:

Step 1. ERBB4 binds NRGs or EGF-like ligands
3 NRGs/EGF-like ligands [extracellular region] + HER4 [plasma membrane] -> NRGs/EGFLs:ERBB4 [plasma membrane]
Where:
  NRGs/EGF-like ligands = any of EGF-like growth factors, NRG1/2/3/4
  EGF-like growth factors = any of BTC(32-111), EREG(63-108), HBEGF(63-148)
  NRG1/2/3/4 = any of NRG1, NRG2, NRG3
  HER4 = any of HER4 CYT-1 isoforms, ERBB4 JM-A CYT-2 isoform
  HER4 CYT-1 isoforms = any of ERBB4 JM-A CYT-1 isoform, ERBB4 JM-B CYT-1 isoform
  NRGs/EGFLs:ERBB4 = any of NRGs/EGF-like ligands:ERBB4jmAcyt2, NRGs/EGF-like ligands:ERBB4jmAcyt1, NRGs/EGF-like ligands:ERBB4jmBcyt1
  NRGs/EGF-like ligands:ERBB4jmAcyt2 = complex of NRGs/EGF-like ligands, ERBB4 JM-A CYT-2 isoform
  NRGs/EGF-like ligands:ERBB4jmAcyt1 = complex of ERBB4 JM-A CYT-1 isoform, NRGs/EGF-like ligands
  NRGs/EGF-like ligands:ERBB4jmBcyt1 = complex of NRGs/EGF-like ligands, ERBB4 JM-B CYT-1 isoform
PMID: 17545517, 7929212, 7565730, 9556621, 9275162, 9168115, 9135143
Followed by: step 2, step 4

Step 2. Homodimerization of ERBB4
2 NRGs/EGFLs:ERBB4 -> ERBB4 homodimers
Location: plasma membrane
Where:
  ERBB4 homodimers = any of ERBB4cyt1 homodimers, ERBB4jmAcyt2 homodimer
  ERBB4cyt1 homodimers = any of ERBB4jmAcyt1 homodimer, ERBB4jmBcyt1 homodimer
  ERBB4jmAcyt1 homodimer = complex of 2 NRGs/EGF-like ligands:ERBB4jmAcyt1
  ERBB4jmBcyt1 homodimer = complex of 2 NRGs/EGF-like ligands:ERBB4jmBcyt1
  ERBB4jmAcyt2 homodimer = complex of 2 NRGs/EGF-like ligands:ERBB4jmAcyt2
PMID: 10867024
Followed by: step 3

Step 3. Trans-autophosphorylation of ERBB4 homodimers
ERBB4 homodimers [plasma membrane] + 16 ATP [cytosol] -> p-ERBB4 homodimers [plasma membrane] + 16 ADP [cytosol]
Enzyme or catalyst: ERBB4 homodimers [plasma membrane], protein tyrosine kinase activity (EC 2.7.10.2)
Where:
  p-ERBB4 homodimers = any of p-ERBB4jmAcyt2 homodimer, p-ERBB4cyt1 homodimers
  p-ERBB4jmAcyt2 homodimer = complex of 2 NRGs/EGF-like ligands:p-ERBB4cyt2
  NRGs/EGF-like ligands:p-ERBB4cyt2 = complex of NRGs/EGF-like ligands, p-Y1172,Y1226-ERBB4 JM-A CYT-2 isoform
  p-Y1172,Y1226-ERBB4 JM-A CYT-2 isoform: with O4'-phospho-L-tyrosine at 1172, O4'-phospho-L-tyrosine at 1226
  p-ERBB4cyt1 homodimers = any of p-ERBB4jmAcyt1, p-ERBB4jmBcyt1
  p-ERBB4jmAcyt1 = complex of 2 NRGs/EGF-like ligands:P-ERBB4jmAcyt1
  NRGs/EGF-like ligands:P-ERBB4jmAcyt1 = complex of p-Y1056,Y1188,Y1242-ERBB4 JM-A CYT-1 isoform, NRGs/EGF-like ligands
  p-Y1056,Y1188,Y1242-ERBB4 JM-A CYT-1 isoform: with O4'-phospho-L-tyrosine at 1056, O4'-phospho-L-tyrosine at 1188, O4'-phospho-L-tyrosine at 1242
  p-ERBB4jmBcyt1 = complex of 2 NRGs/EGF-like ligands:P-ERBB4jmBcyt1
  NRGs/EGF-like ligands:P-ERBB4jmBcyt1 = complex of p-Y1046,Y1178,Y1232-ERBB4 JM-B CYT-1 isoform, NRGs/EGF-like ligands
  p-Y1046,Y1178,Y1232-ERBB4 JM-B CYT-1 isoform: with O4'-phospho-L-tyrosine at 1046, O4'-phospho-L-tyrosine at 1178, O4'-phospho-L-tyrosine at 1232
PMID: 25330739, 8617750, 21441918, 18721752
Leads on, in another pathway, to: Binding of p85 subunit of PI3K (PIK3R1) to p-ERBB4cyt1 homodimers (in PI3K events in ERBB4 signaling); SHC1 binds P-ERBB4 isoform dimers (in SHC1 events in ERBB4 signaling)

Step 4. ERBB4 forms heterodimers with ERBB3
NRG1/2:ERBB3 + NRGs/EGFLs:ERBB4 -> ERBB4:ERBB3 heterodimer
Location: plasma membrane
Where:
  NRG1/2:ERBB3 = complex of ERBB3-1, NRG1/2
  NRG1/2 = any of NRG2, NRG1
  ERBB4:ERBB3 heterodimer = complex of NRG1/2:ERBB3, NRGs/EGFLs:ERBB4
PMID: 7565730
Follows, from another pathway: ERBB3 binds neuregulins (in Signaling by ERBB2)

Genes (sub-pathways included) (34): APH1A, APH1B, BTC, ERBB3, ERBB4, EREG, ESR1, G3MXH2, GRB2, HBEGF, ITCH, KRAS, NCSTN, NEDD4, NRAS, NRG1, NRG2, NRG3, PIK3CA, PIK3R1, PSEN1, PSEN2, PSENEN, RPS27A, SHC1, SOS1, SRC, STAT5A, UBA52, UBB, UBC, WWOX, WWP1, YAP1